5-methoxycarbonylmethyl-2-thiouridine-tRNA biosynthesis in Bipolaris maydis C5

Class: tRNA modification. Proteins placed by automatic annotation (unreviewed entries).

Member: molybdopterin-synthase adenylyltransferase (EC 2.7.7.80); molybdopterin synthase sulfurtransferase (EC 2.8.1.11). Genes: uba4 (COCHEDRAFT_1145956, M2TYT0)
  [molybdopterin-synthase sulfur-carrier protein]-C-terminal Gly-Gly + ATP + H(+) = [molybdopterin-synthase sulfur-carrier protein]-C-terminal Gly-Gly-AMP + diphosphate [RHEA:43616]
  [molybdopterin-synthase sulfur-carrier protein]-C-terminal Gly-Gly-AMP + S-sulfanyl-L-cysteinyl-[cysteine desulfurase] + AH2 = [molybdopterin-synthase sulfur-carrier protein]-C-terminal-Gly-aminoethanethioate + L-cysteinyl-[cysteine desulfurase] + A + AMP + 2 H(+) [RHEA:48612]
Member: tRNA carboxymethyluridine synthase (EC 2.3.1.311). Genes: COCHEDRAFT_1174696 (M2U1Y6)
  uridine(34) in tRNA + acetyl-CoA + S-adenosyl-L-methionine + H2O = 5-(carboxymethyl)uridine(34) in tRNA + 5'-deoxyadenosine + L-methionine + CoA + 2 H(+) [RHEA:61020]
Other members. Genes: COCHEDRAFT_1204564 (M2SX43), URM1 (COCHEDRAFT_1195909, M2SZH8), COCHEDRAFT_1019211 (M2TDA0), COCHEDRAFT_1023657 (M2TMB6), NCS2 (COCHEDRAFT_1183108, M2U1P7), NCS6 (COCHEDRAFT_1154013, M2U4E0), COCHEDRAFT_1179948 (M2UAP8), COCHEDRAFT_1123120 (M2USQ5)
